Organism: Kwoniella mangroviensis CBS 10435. Proteins placed by automatic annotation (unreviewed entries).

Member: glycogen(starch) synthase (EC 2.4.1.11). Genes: L486_03358 (A0A1B9ITM5)
  [(1->4)-alpha-D-glucosyl](n) + UDP-alpha-D-glucose = [(1->4)-alpha-D-glucosyl](n+1) + UDP + H(+) [RHEA:18549]
Other members. Genes: L486_00421 (A0A1B9IZ16)

Pathway: glycogen biosynthesis (glycan biosynthesis) in Kwoniella mangroviensis CBS 10435.
